geranylgeranyl diphosphate biosynthesis

Organism: Theobroma cacao
Source: CocoaCyc enzyme list, placed on PMN pathways by enzyme name (computationally predicted pathway/genome database)

Reactions in order:
1. (2E,6E)-farnesyl diphosphate + 3-methylbut-3-en-1-yl diphosphate => geranylgeranyl diphosphate + diphosphate (EC 2.5.1.29; FARNESYLTRANSTRANSFERASE-RXN)
   enzyme: geranylgeranyl diphosphate synthase, encoded by Thecc.07G140500, Thecc.07G034900, Thecc.01G041700, Thecc.04G116900, Thecc.04G117100, Thecc.04G116800, Thecc.02G053000

Genes (7): Thecc.07G140500, Thecc.07G034900, Thecc.01G041700, Thecc.04G116900, Thecc.04G117100, Thecc.04G116800, Thecc.02G053000

Identifier: PWY-5120
Synonyms: GGPP biosynthesis
Pathway class: Geranylgeranyl Diphosphate Biosynthesis
Part of: superpathway of phylloquinol biosynthesis; superpathway of geranylgeranyldiphosphate biosynthesis I (via mevalonate); superpathway of geranylgeranyl diphosphate biosynthesis II (via MEP)
Linked pathways: (2E,6E)-farnesyl diphosphate -> trans, trans-farnesyl diphosphate biosynthesis
Evidence in the reference record: computational

Summary (from the reference record of this pathway):
General Information: Geranylgeranyl pyrophosphate (GGPP) is a crucial compound involved in the biosynthesis of a variety of terpenoids including chlorophylls, carotenoids, tocopherols, plastoquinones, and the plant hormones gibberellin and abscisic acid [PMID 12427975]. Moreover, GGPP is also used in posttranslational modifications of proteins (geranylgeranylation) which is important for membrane adhesion as well as the function of some proteins [PMID 11500541, 16183844]. In plants, GGPP is synthesized in two compartments at least: the cytosol and plastids. In both these compartments the formation of GGPP from isopentenyl pyrophosphate (IPP) and dimethylallyl pyrophosphate (DMAPP) is achieved through the same sequence of reactions, but the origin of the IPP and DMAPP differs. In the plastid, these compounds come from the methylerythritol phosphate pathway I whereas in the cytosol, they come from the mevalonate pathway I. The metabolic fate of GGPP also differs in the two compartments. Cytosolic GGPP is primarily used for protein geranylgeranylation whereas plastidic GGPP is used as an input into many important metabolic pathways [PMID 12427975].
